One subsystem of AGORA2 Clostridium baratii ERR1022470, a genome-scale metabolic model of Clostridium baratii ERR1022470, version 2.01: 79 reactions and 6 genes.

- H+ + Malonyl-[acyl-carrier protein] + Octanoyl-ACP (n-C8:0ACP) => 3-Oxodecanoyl-[acyl-carrier protein] + acyl carrier protein + CO2 in the cytosol. 3-oxoacyl-[acyl-carrier-protein] synthase (n-C10:0) (EC 2.3.1.41), encoded by ERR1022470.contigs.RAST.CDS.1076 and ERR1022470.contigs.RAST.CDS.1081. MetaNetX MNXR81380.
- 3-Oxodecanoyl-[acyl-carrier protein] + H+ + NADPH <=> (R)-3-Hydroxydecanoyl-[acyl-carrier protein] + NADP+ in the cytosol. 3-oxoacyl-[acyl-carrier-protein] reductase (n-C10:0) (EC 1.1.1.100), encoded by ERR1022470.contigs.RAST.CDS.1080 or ERR1022470.contigs.RAST.CDS.862 or ERR1022470.contigs.RAST.CDS.2881. MetaNetX MNXR68183.
- 10-methyl-undecanoyl-ACP + H+ + Malonyl-[acyl-carrier protein] => 12-methyl-3-oxo-tridecanoyl-ACP + acyl carrier protein + CO2 in the cytosol. 10-methyl-undecanoyl-ACPmalonyl-[acyl-carrier-protein] C-acyltransferase (decarboxylating) (EC 2.3.1.41), encoded by ERR1022470.contigs.RAST.CDS.1081 and ERR1022470.contigs.RAST.CDS.1076. MetaNetX MNXR47572.
- 12-methyl-3-oxo-tridecanoyl-ACP + H+ + NADPH <=> 12-methyl-3-hydroxy-tridecanoyl-ACP + NADP+ in the cytosol. 12-methyl-3-oxo-tridecanoyl-ACPNADP+ oxidoreductase (EC 1.1.1.100), encoded by ERR1022470.contigs.RAST.CDS.1080 or ERR1022470.contigs.RAST.CDS.862 or ERR1022470.contigs.RAST.CDS.2881. MetaNetX MNXR27700.
- Decanoyl-ACP (n-C10:0ACP) + H+ + Malonyl-[acyl-carrier protein] => 3-Oxododecanoyl-[acyl-carrier protein] + acyl carrier protein + CO2 in the cytosol. 3-oxoacyl-[acyl-carrier-protein] synthase (n-C12:0) (EC 2.3.1.41), encoded by ERR1022470.contigs.RAST.CDS.1076 and ERR1022470.contigs.RAST.CDS.1081. MetaNetX MNXR81381.
- 3-Oxododecanoyl-[acyl-carrier protein] + H+ + NADPH <=> (R)-3-Hydroxydodecanoyl-[acyl-carrier protein] + NADP+ in the cytosol. 3-oxoacyl-[acyl-carrier-protein] reductase (n-C12:0) (EC 1.1.1.100), encoded by ERR1022470.contigs.RAST.CDS.2881 or ERR1022470.contigs.RAST.CDS.862 or ERR1022470.contigs.RAST.CDS.1080. MetaNetX MNXR68184.
- 12-methyl-tridecanoyl-ACP + H+ + Malonyl-[acyl-carrier protein] => 14-methyl-3-oxo-pentadecanoyl-ACP + acyl carrier protein + CO2 in the cytosol. 12-methyl-tridecanoyl-ACPmalonyl-[acyl-carrier-protein] C-acyltransferase (decarboxylating) (EC 2.3.1.41), encoded by ERR1022470.contigs.RAST.CDS.1076 and ERR1022470.contigs.RAST.CDS.1081. MetaNetX MNXR47573.
- 14-methyl-3-oxo-pentadecanoyl-ACP + H+ + NADPH <=> 14-methyl-3-hydroxy-pentadecanoyl-ACP + NADP+ in the cytosol. 14-methyl-3-oxo-pentadecanoyl-ACPNADP+ oxidoreductase (EC 1.1.1.100), encoded by ERR1022470.contigs.RAST.CDS.862 or ERR1022470.contigs.RAST.CDS.2881 or ERR1022470.contigs.RAST.CDS.1080. MetaNetX MNXR27704.
- Dodecanoyl-ACP (n-C12:0ACP) + H+ + Malonyl-[acyl-carrier protein] => 3-Oxotetradecanoyl-[acyl-carrier protein] + acyl carrier protein + CO2 in the cytosol. 3-oxoacyl-[acyl-carrier-protein] synthase (n-C14:0) (EC 2.3.1.41), encoded by ERR1022470.contigs.RAST.CDS.1081 and ERR1022470.contigs.RAST.CDS.1076. MetaNetX MNXR81382.
- 3-Oxotetradecanoyl-[acyl-carrier protein] + H+ + NADPH <=> (R)-3-Hydroxytetradecanoyl-[acyl-carrier protein] + NADP+ in the cytosol. 3-oxoacyl-[acyl-carrier-protein] reductase (n-C14:0) (EC 1.1.1.100), encoded by ERR1022470.contigs.RAST.CDS.1080 or ERR1022470.contigs.RAST.CDS.862 or ERR1022470.contigs.RAST.CDS.2881. MetaNetX MNXR68185.
- H+ + Malonyl-[acyl-carrier protein] + Myristoyl-ACP (n-C14:0ACP) => 3-Oxohexadecanoyl-[acyl-carrier protein] + acyl carrier protein + CO2 in the cytosol. 3-oxoacyl-[acyl-carrier-protein] synthase (n-C16:0) (EC 2.3.1.41), encoded by ERR1022470.contigs.RAST.CDS.1081 and ERR1022470.contigs.RAST.CDS.1076. MetaNetX MNXR81383.
- 3-Oxohexadecanoyl-[acyl-carrier protein] + H+ + NADPH <=> R-3-hydroxypalmitoyl-[acyl-carrier protein] + NADP+ in the cytosol. 3-oxoacyl-[acyl-carrier-protein] reductase (n-C16:0) (EC 1.1.1.100), encoded by ERR1022470.contigs.RAST.CDS.862 or ERR1022470.contigs.RAST.CDS.2881 or ERR1022470.contigs.RAST.CDS.1080. MetaNetX MNXR68186.
- H+ + Malonyl-[acyl-carrier protein] + Palmitoyl-ACP (n-C16:0ACP) => 3-Oxooctadecanoyl-[acyl-carrier protein] + acyl carrier protein + CO2 in the cytosol. 3-oxoacyl-[acyl-carrier-protein] synthase (n-C18:0) (EC 2.3.1.41), encoded by ERR1022470.contigs.RAST.CDS.1081 and ERR1022470.contigs.RAST.CDS.1076. MetaNetX MNXR79893.
- 3-Oxooctadecanoyl-[acyl-carrier protein] + H+ + NADPH <=> (R)-3-Hydroxyoctadecanoyl-[acyl-carrier protein] + NADP+ in the cytosol. 3-oxoacyl-[acyl-carrier-protein] reductase (n-C18:0) (EC 1.1.1.100), encoded by ERR1022470.contigs.RAST.CDS.862 or ERR1022470.contigs.RAST.CDS.2881 or ERR1022470.contigs.RAST.CDS.1080. MetaNetX MNXR27735.
- 2-methylpropionyl-ACP,isobutyryl-ACP + H+ + Malonyl-[acyl-carrier protein] => 4-methyl-3-oxo-pentanoyl-ACP + acyl carrier protein + CO2 in the cytosol. 2-methylpropionyl-ACPmalonyl-[acyl-carrier-protein] C-acyltransferase (decarboxylating) (EC 2.3.1.41), encoded by ERR1022470.contigs.RAST.CDS.1081 and ERR1022470.contigs.RAST.CDS.1076. MetaNetX MNXR47568.
- 4-methyl-3-oxo-pentanoyl-ACP + H+ + NADPH <=> 4-methyl-3-hydroxy-pentanoyl-ACP + NADP+ in the cytosol. 4-methyl-3-oxo-pentanoyl-ACPNADP+ oxidoreductase (EC 1.1.1.100), encoded by ERR1022470.contigs.RAST.CDS.862 or ERR1022470.contigs.RAST.CDS.2881 or ERR1022470.contigs.RAST.CDS.1080. MetaNetX MNXR27684.
- 3-methylbutanoyl-ACP,isovaleryl-ACP + H+ + Malonyl-[acyl-carrier protein] => 5-methyl-3-oxo-hexanoyl-ACP + acyl carrier protein + CO2 in the cytosol. 3-methylbutanoyl-ACPmalonyl-[acyl-carrier-protein] C-acyltransferase (decarboxylating) (EC 2.3.1.41), encoded by ERR1022470.contigs.RAST.CDS.1081 and ERR1022470.contigs.RAST.CDS.1076. MetaNetX MNXR47561.
- 5-methyl-3-oxo-hexanoyl-ACP + H+ + NADPH <=> 5-methyl-3-hydroxy-hexanoyl-ACP + NADP+ in the cytosol. 5-methyl-3-oxo-hexanoyl-ACPNADP+ oxidoreductase (EC 1.1.1.100), encoded by ERR1022470.contigs.RAST.CDS.1080 or ERR1022470.contigs.RAST.CDS.2881 or ERR1022470.contigs.RAST.CDS.862. MetaNetX MNXR27659.
- 5-methyl-3-hydroxy-hexanoyl-ACP => 5-methyl-trans-hex-2-enoyl-ACP + H2O in the cytosol. 5-methyl-3-hydroxy-hexanoyl-ACP hydro-lyase (EC 4.2.1.59), no gene assigned. MetaNetX MNXR27660.
- 5-methyl-trans-hex-2-enoyl-ACP + H+ + NADPH => 5-methyl-hexanoyl-ACP + NADP+ in the cytosol. 5mthex2eACP[c][e]:nad[c]P+ oxidoreductase (A-specific) (EC 1.3.1.10), no gene assigned. MetaNetX MNXR27661.
- 5-methyl-hexanoyl-ACP + H+ + Malonyl-[acyl-carrier protein] => 7-methyl-3-oxo-octanoyl-ACP + acyl carrier protein + CO2 in the cytosol. 5-methyl-hexanoyl-ACPmalonyl-[acyl-carrier-protein] C-acyltransferase (decarboxylating) (EC 2.3.1.41), encoded by ERR1022470.contigs.RAST.CDS.1076 and ERR1022470.contigs.RAST.CDS.1081. MetaNetX MNXR47562.
- 7-methyl-3-oxo-octanoyl-ACP + H+ + NADPH <=> 7-methyl-3-hydroxy-octanoyl-ACP + NADP+ in the cytosol. 7-methyl-3-oxo-octanoyl-ACPNADP+ oxidoreductase (EC 1.1.1.100), encoded by ERR1022470.contigs.RAST.CDS.1080 or ERR1022470.contigs.RAST.CDS.862 or ERR1022470.contigs.RAST.CDS.2881. MetaNetX MNXR27663.
- 7-methyl-3-hydroxy-octanoyl-ACP => 7-methyl-trans-oct-2-enoyl-ACP + H2O in the cytosol. 7-methyl-3-hydroxy-octanoyl-ACP hydro-lyase (EC 4.2.1.59), no gene assigned. MetaNetX MNXR27664.
- 7-methyl-trans-oct-2-enoyl-ACP + H+ + NADPH => 7-methyl-octanoyl-ACP + NADP+ in the cytosol. 7mtoct2eACP[c][e]:nad[c]P+ oxidoreductase (A-specific) (EC 1.3.1.10), no gene assigned. MetaNetX MNXR27665.
- 7-methyl-octanoyl-ACP + H+ + Malonyl-[acyl-carrier protein] => 9-methyl-3-oxo-decanoyl-ACP + acyl carrier protein + CO2 in the cytosol. 7-methyl-octanoyl-ACPmalonyl-[acyl-carrier-protein] C-acyltransferase (decarboxylating) (EC 2.3.1.41), encoded by ERR1022470.contigs.RAST.CDS.1081 and ERR1022470.contigs.RAST.CDS.1076. MetaNetX MNXR47563.
- 9-methyl-3-oxo-decanoyl-ACP + H+ + NADPH <=> 9-methyl-3-hydroxy-decanoyl-ACP + NADP+ in the cytosol. 9-methyl-3-oxo-decanoyl-ACPNADP+ oxidoreductase (EC 1.1.1.100), encoded by ERR1022470.contigs.RAST.CDS.2881 or ERR1022470.contigs.RAST.CDS.862 or ERR1022470.contigs.RAST.CDS.1080. MetaNetX MNXR27667.
- 9-methyl-3-hydroxy-decanoyl-ACP => 9-methyl-trans-dec-2-enoyl-ACP + H2O in the cytosol. 9-methyl-3-hydroxy-decanoyl-ACP hydro-lyase (EC 4.2.1.59), no gene assigned. MetaNetX MNXR27668.
- 9-methyl-trans-dec-2-enoyl-ACP + H+ + NADH => 9-methyl-decanoyl-ACP + NAD+ in the cytosol. 9-methyl-trans-dec-2-enoyl-ACPNAD+ oxidoreductase (A-specific) (EC 1.3.1.9), no gene assigned. MetaNetX MNXR27715.
- 9-methyl-decanoyl-ACP + H+ + Malonyl-[acyl-carrier protein] => 11-methyl-3-oxo-dodecanoyl-ACP + acyl carrier protein + CO2 in the cytosol. 9-methyl-decanoyl-ACPmalonyl-[acyl-carrier-protein] C-acyltransferase (decarboxylating) (EC 2.3.1.41), encoded by ERR1022470.contigs.RAST.CDS.1081 and ERR1022470.contigs.RAST.CDS.1076. MetaNetX MNXR47564.
- 11-methyl-3-oxo-dodecanoyl-ACP + H+ + NADPH <=> 11-methyl-3-hydroxy-dodecanoyl-ACP + NADP+ in the cytosol. 11-methyl-3-oxo-dodecanoyl-ACPNADP+ oxidoreductase (EC 1.1.1.100), encoded by ERR1022470.contigs.RAST.CDS.862 or ERR1022470.contigs.RAST.CDS.2881 or ERR1022470.contigs.RAST.CDS.1080. MetaNetX MNXR27671.
- 11-methyl-3-hydroxy-dodecanoyl-ACP => 11-methyl-trans-dodec-2-enoyl-ACP + H2O in the cytosol. 11-methyl-3-hydroxy-dodecanoyl-ACP hydro-lyase (EC 4.2.1.59), no gene assigned. MetaNetX MNXR27672.
- 11-methyl-trans-dodec-2-enoyl-ACP + H+ + NADH => 11-methyl-dodecanoyl-ACP + NAD+ in the cytosol. 11-methyl-trans-dodec-2-enoyl-ACPNAD+ oxidoreductase (A-specific) (EC 1.3.1.9), no gene assigned. MetaNetX MNXR27716.
- 11-methyl-dodecanoyl-ACP + H+ + Malonyl-[acyl-carrier protein] => 13-methyl-3-oxo-tetra-decanoyl-ACP + acyl carrier protein + CO2 in the cytosol. 11-methyl-dodecanoyl-ACPmalonyl-[acyl-carrier-protein] C-acyltransferase (decarboxylating) (EC 2.3.1.41), encoded by ERR1022470.contigs.RAST.CDS.1076 and ERR1022470.contigs.RAST.CDS.1081. MetaNetX MNXR47565.
- 13-methyl-3-oxo-tetra-decanoyl-ACP + H+ + NADPH <=> 13-methyl-3-hydroxy-tetra-decanoyl-ACP + NADP+ in the cytosol. 13-methyl-3-oxo-tetra-decanoyl-ACPNADP+ oxidoreductase (EC 1.1.1.100), encoded by ERR1022470.contigs.RAST.CDS.862 or ERR1022470.contigs.RAST.CDS.2881 or ERR1022470.contigs.RAST.CDS.1080. MetaNetX MNXR27675.
- 13-methyl-3-hydroxy-tetra-decanoyl-ACP => 13-methyl-trans-tetra-dec-2-enoyl-ACP + H2O in the cytosol. 13-methyl-3-hydroxy-tetra-decanoyl-ACP hydro-lyase (EC 4.2.1.59), no gene assigned. MetaNetX MNXR27676.
- 13-methyl-trans-tetra-dec-2-enoyl-ACP + H+ + NADH => 13-methyl-tetra-decanoyl-ACP + NAD+ in the cytosol. 13-methyl-trans-tetra-dec-2-enoyl-ACPNAD+ oxidoreductase (A-specific) (EC 1.3.1.9), no gene assigned. MetaNetX MNXR27717.
- 13-methyl-tetra-decanoyl-ACP + H+ + Malonyl-[acyl-carrier protein] => 15-methyl-3-oxo-hexa-decanoyl-ACP + acyl carrier protein + CO2 in the cytosol. 13-methyl-tetra-decanoyl-ACPmalonyl-[acyl-carrier-protein] C-acyltransferase (decarboxylating) (EC 2.3.1.41), encoded by ERR1022470.contigs.RAST.CDS.1081 and ERR1022470.contigs.RAST.CDS.1076. MetaNetX MNXR47566.
- 15-methyl-3-oxo-hexa-decanoyl-ACP + H+ + NADPH <=> 15-methyl-3-hydroxy-hexa-decanoyl-ACP + NADP+ in the cytosol. 15-methyl-3-oxo-hexa-decanoyl-ACPNADP+ oxidoreductase (EC 1.1.1.100), encoded by ERR1022470.contigs.RAST.CDS.1080 or ERR1022470.contigs.RAST.CDS.2881 or ERR1022470.contigs.RAST.CDS.862. MetaNetX MNXR27679.
- 15-methyl-3-hydroxy-hexa-decanoyl-ACP => 15-methyl-trans-hexa-dec-2-enoyl-ACP + H2O in the cytosol. 15-methyl-3-hydroxy-hexa-decanoyl-ACP hydro-lyase (EC 4.2.1.59), no gene assigned. MetaNetX MNXR27680.
- 15-methyl-trans-hexa-dec-2-enoyl-ACP + H+ + NADPH => 15-methyl-hexa-decanoyl-ACP + NADP+ in the cytosol. 15mtpalm2eACP[c][e]:nad[c]P+ oxidoreductase (A-specific) (EC 1.3.1.10), no gene assigned. MetaNetX MNXR27681.
- 2-methylbutanoyl-ACP,2-methylbutyryl-ACP + H+ + Malonyl-[acyl-carrier protein] => 4-methyl-3-oxo-hexanoyl-ACP + acyl carrier protein + CO2 in the cytosol. 4-methyl-3-oxo-hexanoyl-ACPmalonyl-[acyl-carrier-protein] C-acyltransferase (decarboxylating) (EC 2.3.1.41), encoded by ERR1022470.contigs.RAST.CDS.1076 and ERR1022470.contigs.RAST.CDS.1081. MetaNetX MNXR47554.
- 4-methyl-3-oxo-hexanoyl-ACP + H+ + NADPH <=> 4-methyl-3-hydroxy-hexanoyl-ACP + NADP+ in the cytosol. 4-methyl-3-oxo-hexanoyl-ACPNADP+ oxidoreductase (EC 1.1.1.100), encoded by ERR1022470.contigs.RAST.CDS.1080 or ERR1022470.contigs.RAST.CDS.862 or ERR1022470.contigs.RAST.CDS.2881. MetaNetX MNXR27634.
- 4-methyl-3-hydroxy-hexanoyl-ACP => 4-methyl-trans-hex-2-enoyl-ACP + H2O in the cytosol. 4-methyl-3-hydroxy-hexanoyl-ACP hydro-lyase (EC 4.2.1.59), no gene assigned. MetaNetX MNXR27635.
- 4-methyl-trans-hex-2-enoyl-ACP + H+ + NADPH => 4-methyl-hexanoyl-ACP + NADP+ in the cytosol. 4mthex2eACP[c][e]:nad[c]P+ oxidoreductase (A-specific) (EC 1.3.1.10), no gene assigned. MetaNetX MNXR27636.
- 4-methyl-hexanoyl-ACP + H+ + Malonyl-[acyl-carrier protein] => 6-methyl-3-oxo-octanoyl-ACP + acyl carrier protein + CO2 in the cytosol. 4-methyl-hexanoyl-ACPmalonyl-[acyl-carrier-protein] C-acyltransferase (decarboxylating) (EC 2.3.1.41), encoded by ERR1022470.contigs.RAST.CDS.1076 and ERR1022470.contigs.RAST.CDS.1081. MetaNetX MNXR47555.
- 6-methyl-3-oxo-octanoyl-ACP + H+ + NADPH <=> 6-methyl-3-hydroxy-octanoyl-ACP + NADP+ in the cytosol. 6-methyl-3-oxo-octanoyl-ACPNADP+ oxidoreductase (EC 1.1.1.100), encoded by ERR1022470.contigs.RAST.CDS.1080 or ERR1022470.contigs.RAST.CDS.862 or ERR1022470.contigs.RAST.CDS.2881. MetaNetX MNXR27638.
- 6-methyl-3-hydroxy-octanoyl-ACP => 6-methyl-trans-oct-2-enoyl-ACP + H2O in the cytosol. 6-methyl-3-hydroxy-octanoyl-ACP hydro-lyase (EC 4.2.1.59), no gene assigned. MetaNetX MNXR27639.
- 6-methyl-trans-oct-2-enoyl-ACP + H+ + NADH => 6-methyl-octanoyl-ACP + NAD+ in the cytosol. 6-methyl-trans-oct-2-enoyl-ACPNAD+ oxidoreductase (A-specific) (EC 1.3.1.9), no gene assigned. MetaNetX MNXR27708.
- 6-methyl-octanoyl-ACP + H+ + Malonyl-[acyl-carrier protein] => 8-methyl-3-oxo-decanoyl-ACP + acyl carrier protein + CO2 in the cytosol. 6-methyl-octanoyl-ACPmalonyl-[acyl-carrier-protein] C-acyltransferase (decarboxylating) (EC 2.3.1.41), encoded by ERR1022470.contigs.RAST.CDS.1076 and ERR1022470.contigs.RAST.CDS.1081. MetaNetX MNXR47556.
- 8-methyl-3-oxo-decanoyl-ACP + H+ + NADPH <=> 8-methyl-3-hydroxy-decanoyl-ACP + NADP+ in the cytosol. 8-methyl-3-oxo-decanoyl-ACPNADP+ oxidoreductase (EC 1.1.1.100), encoded by ERR1022470.contigs.RAST.CDS.862 or ERR1022470.contigs.RAST.CDS.2881 or ERR1022470.contigs.RAST.CDS.1080. MetaNetX MNXR27642.
- 8-methyl-3-hydroxy-decanoyl-ACP => 8-methyl-trans-dec-2-enoyl-ACP + H2O in the cytosol. 8-methyl-3-hydroxy-decanoyl-ACP hydro-lyase (EC 4.2.1.59), no gene assigned. MetaNetX MNXR27643.
- 8-methyl-trans-dec-2-enoyl-ACP + H+ + NADH => 8-methyl-decanoyl-ACP + NAD+ in the cytosol. 8-methyl-trans-dec-2-enoyl-ACPNAD+ oxidoreductase (A-specific) (EC 1.3.1.9), no gene assigned. MetaNetX MNXR27709.
- 8-methyl-decanoyl-ACP + H+ + Malonyl-[acyl-carrier protein] => 10-methyl-3-oxo-dodecanoyl-ACP + acyl carrier protein + CO2 in the cytosol. 8-methyl-decanoyl-ACPmalonyl-[acyl-carrier-protein] C-acyltransferase (decarboxylating) (EC 2.3.1.41), encoded by ERR1022470.contigs.RAST.CDS.1081 and ERR1022470.contigs.RAST.CDS.1076. MetaNetX MNXR47557.
- 10-methyl-3-oxo-dodecanoyl-ACP + H+ + NADPH <=> 10-methyl-3-hydroxy-dodecanoyl-ACP + NADP+ in the cytosol. 10-methyl-3-oxo-dodecanoyl-ACPNADP+ oxidoreductase (EC 1.1.1.100), encoded by ERR1022470.contigs.RAST.CDS.1080 or ERR1022470.contigs.RAST.CDS.862 or ERR1022470.contigs.RAST.CDS.2881. MetaNetX MNXR27646.
- 10-methyl-3-hydroxy-dodecanoyl-ACP => 10-methyl-trans-dodec-2-enoyl-ACP + H2O in the cytosol. 10-methyl-3-hydroxy-dodecanoyl-ACP hydro-lyase (EC 4.2.1.59), no gene assigned. MetaNetX MNXR27647.
- 10-methyl-trans-dodec-2-enoyl-ACP + H+ + NADPH => 10-methyl-dodecanoyl-ACP + NADP+ in the cytosol. 10mtddec2eACP[c][e]:nad[c]P+ oxidoreductase (A-specific) (EC 1.3.1.10), no gene assigned. MetaNetX MNXR27648.
- 10-methyl-dodecanoyl-ACP + H+ + Malonyl-[acyl-carrier protein] => 12-methyl-3-oxo-tetra-decanoyl-ACP + acyl carrier protein + CO2 in the cytosol. 10-methyl-dodecanoyl-ACPmalonyl-[acyl-carrier-protein] C-acyltransferase (decarboxylating) (EC 2.3.1.41), encoded by ERR1022470.contigs.RAST.CDS.1081 and ERR1022470.contigs.RAST.CDS.1076. MetaNetX MNXR47558.
- 12-methyl-3-oxo-tetra-decanoyl-ACP + H+ + NADPH <=> 12-methyl-3-hydroxy-tetra-decanoyl-ACP + NADP+ in the cytosol. 12-methyl-3-oxo-tetra-decanoyl-ACPNADP+ oxidoreductase (EC 1.1.1.100), encoded by ERR1022470.contigs.RAST.CDS.1080 or ERR1022470.contigs.RAST.CDS.2881 or ERR1022470.contigs.RAST.CDS.862. MetaNetX MNXR27650.
- 12-methyl-3-hydroxy-tetra-decanoyl-ACP => 12-methyl-trans-tetra-dec-2-enoyl-ACP + H2O in the cytosol. 12-methyl-3-hydroxy-tetra-decanoyl-ACP hydro-lyase (EC 4.2.1.59), no gene assigned. MetaNetX MNXR27651.
- 12-methyl-trans-tetra-dec-2-enoyl-ACP + H+ + NADH => 12-methyl-tetra-decanoyl-ACP + NAD+ in the cytosol. 12-methyl-trans-tetra-dec-2-enoyl-ACPNAD+ oxidoreductase (A-specific) (EC 1.3.1.9), no gene assigned. MetaNetX MNXR27711.
- 12-methyl-tetra-decanoyl-ACP + H+ + Malonyl-[acyl-carrier protein] => 14-methyl-3-oxo-hexa-decanoyl-ACP + acyl carrier protein + CO2 in the cytosol. 12-methyl-tetra-decanoyl-ACPmalonyl-[acyl-carrier-protein] C-acyltransferase (decarboxylating) (EC 2.3.1.41), encoded by ERR1022470.contigs.RAST.CDS.1076 and ERR1022470.contigs.RAST.CDS.1081. MetaNetX MNXR47559.
- 14-methyl-3-oxo-hexa-decanoyl-ACP + H+ + NADPH <=> 14-methyl-3-hydroxy-hexa-decanoyl-ACP + NADP+ in the cytosol. 14-methyl-3-oxo-hexa-decanoyl-ACPNADP+ oxidoreductase (EC 1.1.1.100), encoded by ERR1022470.contigs.RAST.CDS.862 or ERR1022470.contigs.RAST.CDS.2881 or ERR1022470.contigs.RAST.CDS.1080. MetaNetX MNXR27654.
- 14-methyl-3-hydroxy-hexa-decanoyl-ACP => 14-methyl-trans-hexa-dec-2-enoyl-ACP + H2O in the cytosol. 14-methyl-3-hydroxy-hexa-decanoyl-ACP hydro-lyase (EC 4.2.1.59), no gene assigned. MetaNetX MNXR27655.
- 14-methyl-trans-hexa-dec-2-enoyl-ACP + H+ + NADPH => 14-methyl-hexa-decanoyl-ACP + NADP+ in the cytosol. 14mtpalm2eACP[c][e]:nad[c]P+ oxidoreductase (A-specific) (EC 1.3.1.10), no gene assigned. MetaNetX MNXR27656.
- 4-methyl-pentanoyl-ACP + H+ + Malonyl-[acyl-carrier protein] => 6-methyl-3-oxo-heptanoyl-ACP + acyl carrier protein + CO2 in the cytosol. 4-methyl-pentanoyl-ACPmalonyl-[acyl-carrier-protein] C-acyltransferase (decarboxylating) (EC 2.3.1.41), encoded by ERR1022470.contigs.RAST.CDS.1076 and ERR1022470.contigs.RAST.CDS.1081. MetaNetX MNXR47569.
- 6-methyl-3-oxo-heptanoyl-ACP + H+ + NADPH <=> 6-methyl-3-hydroxy-heptanoyl-ACP + NADP+ in the cytosol. 6-methyl-3-oxo-heptanoyl-ACPNADP+ oxidoreductase (EC 1.1.1.100), encoded by ERR1022470.contigs.RAST.CDS.862 or ERR1022470.contigs.RAST.CDS.2881 or ERR1022470.contigs.RAST.CDS.1080. MetaNetX MNXR27688.
- Butyryl-ACP (n-C4:0ACP) + H+ + Malonyl-[acyl-carrier protein] => 3-Oxohexanoyl-[acyl-carrier protein] + acyl carrier protein + CO2 in the cytosol. 3-oxoacyl-[acyl-carrier-protein] synthase (n-C6:0) (EC 2.3.1.41), encoded by ERR1022470.contigs.RAST.CDS.1081 and ERR1022470.contigs.RAST.CDS.1076. MetaNetX MNXR81385.
- 3-Oxohexanoyl-[acyl-carrier protein] + H+ + NADPH <=> (R)-3-Hydroxyhexanoyl-[acyl-carrier protein] + NADP+ in the cytosol. 3-oxoacyl-[acyl-carrier-protein] reductase (n-C6:0) (EC 1.1.1.100), encoded by ERR1022470.contigs.RAST.CDS.1080 or ERR1022470.contigs.RAST.CDS.862 or ERR1022470.contigs.RAST.CDS.2881. MetaNetX MNXR68190.
- 6-methyl-heptanoyl-ACP + H+ + Malonyl-[acyl-carrier protein] => 8-methyl-3-oxo-nonanoyl-ACP + acyl carrier protein + CO2 in the cytosol. 6-methyl-heptanoyl-ACPmalonyl-[acyl-carrier-protein] C-acyltransferase (decarboxylating) (EC 2.3.1.41), encoded by ERR1022470.contigs.RAST.CDS.1081 and ERR1022470.contigs.RAST.CDS.1076. MetaNetX MNXR47570.
- 8-methyl-3-oxo-nonanoyl-ACP + H+ + NADPH <=> 8-methyl-3-hydroxy-nonanoyl-ACP + NADP+ in the cytosol. 8-methyl-3-oxo-nonanoyl-ACPNADP+ oxidoreductase (EC 1.1.1.100), encoded by ERR1022470.contigs.RAST.CDS.1080 or ERR1022470.contigs.RAST.CDS.862 or ERR1022470.contigs.RAST.CDS.2881. MetaNetX MNXR27692.
- H+ + Hexanoyl-ACP (n-C6:0ACP) + Malonyl-[acyl-carrier protein] => 3-Oxooctanoyl-[acyl-carrier protein] + acyl carrier protein + CO2 in the cytosol. 3-oxoacyl-[acyl-carrier-protein] synthase (n-C8:0) (EC 2.3.1.41), encoded by ERR1022470.contigs.RAST.CDS.1081 and ERR1022470.contigs.RAST.CDS.1076. MetaNetX MNXR81386.
- 3-Oxooctanoyl-[acyl-carrier protein] + H+ + NADPH <=> (R)-3-Hydroxyoctanoyl-[acyl-carrier protein] + NADP+ in the cytosol. 3-oxoacyl-[acyl-carrier-protein] reductase (n-C8:0) (EC 1.1.1.100), encoded by ERR1022470.contigs.RAST.CDS.2881 or ERR1022470.contigs.RAST.CDS.862 or ERR1022470.contigs.RAST.CDS.1080. MetaNetX MNXR68191.
- 8-methyl-nonanoyl-ACP + H+ + Malonyl-[acyl-carrier protein] => 10-methyl-3-oxo-undecanoyl-ACP + acyl carrier protein + CO2 in the cytosol. 8-methyl-nonanoyl-ACPmalonyl-[acyl-carrier-protein] C-acyltransferase (decarboxylating) (EC 2.3.1.41), encoded by ERR1022470.contigs.RAST.CDS.1076 and ERR1022470.contigs.RAST.CDS.1081. MetaNetX MNXR47571.
- 10-methyl-3-oxo-undecanoyl-ACP + H+ + NADPH <=> 10-methyl-3-hydroxy-undecanoyl-ACP + NADP+ in the cytosol. 10-methyl-3-oxo-undecanoyl-ACPNADP+ oxidoreductase (EC 1.1.1.100), encoded by ERR1022470.contigs.RAST.CDS.2881 or ERR1022470.contigs.RAST.CDS.862 or ERR1022470.contigs.RAST.CDS.1080. MetaNetX MNXR27696.
- (R)-3-hydroxybutanoyl-CoA(4-) <=> crotonoyl-CoA(4-) + H2O in the cytosol. 3-hydroxyacyl-CoA ((R)-3-hydroxybutanoyl-CoA) (EC 4.2.1.55), encoded by ERR1022470.contigs.RAST.CDS.1618. MetaNetX MNXR154.
- (S)-3-hydroxybutanoyl-CoA(4-) <=> crotonoyl-CoA(4-) + H2O in the cytosol. 3-hydroxyacyl-CoA dehydratase (3-hydroxybutanoyl-CoA) (EC 4.2.1.17), no gene assigned. MetaNetX MNXR1863.
- Acetoacetyl-CoA + H+ + NADH <=> (S)-3-hydroxybutanoyl-CoA(4-) + NAD+ in the cytosol. 3-hydroxyacyl-CoA dehydrogenase (acetoacetyl-CoA) (EC 1.1.1.35), no gene assigned. MetaNetX MNXR2899.
- Acetyl-ACP + H+ + Malonyl-[acyl-carrier protein] => acyl carrier protein + Acetoacetyl-ACP + CO2 in the cytosol. beta-ketoacyl-ACP synthase (EC 2.3.1.41), encoded by ERR1022470.contigs.RAST.CDS.1081 and ERR1022470.contigs.RAST.CDS.1076. MetaNetX MNXR83172.
- Acetoacetyl-ACP + H+ + NADPH <=> (3R)-3-Hydroxyacyl-[acyl-carrier protein] + NADP+ in the cytosol. 3-oxoacyl-[acyl-carrier-protein] reductase (n-C4:0) (EC 1.1.1.100), encoded by ERR1022470.contigs.RAST.CDS.2881 or ERR1022470.contigs.RAST.CDS.862 or ERR1022470.contigs.RAST.CDS.1080. MetaNetX MNXR74285.

Subsystem: Fatty acid synthesis